Organism: Martinezella miluonensis. Proteins placed by automatic annotation (unreviewed entries).

Sub-pathway: D-ribose 5-phosphate from D-ribulose 5-phosphate (non-oxidative stage)
Step 1 of 1: ribose-5-phosphate isomerase (EC 5.3.1.6). Genes: rpiA (GA0061102_10453, A0A1C3WX95)
  aldehydo-D-ribose 5-phosphate = D-ribulose 5-phosphate [RHEA:14657]

Sub-pathway: D-glyceraldehyde 3-phosphate and beta-D-fructose 6-phosphate from D-ribose 5-phosphate and D-xylulose 5-phosphate (non-oxidative stage)
Step 2 of 3: transaldolase (EC 2.2.1.2). Genes: tal (GA0061102_102680, A0A1C3WBT2)
  D-sedoheptulose 7-phosphate + D-glyceraldehyde 3-phosphate = D-erythrose 4-phosphate + beta-D-fructose 6-phosphate [RHEA:17053]

Sub-pathway: D-ribulose 5-phosphate from D-glucose 6-phosphate (oxidative stage)
Step 1 of 3: glucose-6-phosphate dehydrogenase (NADP(+)) (EC 1.1.1.49); glucose-6-phosphate dehydrogenase [NAD(P)(+)] (EC 1.1.1.363). Genes: zwf (GA0061102_1006108, A0A1C3UWL7), zwf (GA0061102_102067, A0A1C3VZI1), zwf (GA0061102_107114, A0A1C3XA71)
  D-glucose 6-phosphate + NADP(+) = 6-phospho-D-glucono-1,5-lactone + NADPH + H(+) [RHEA:15841]
Step 2 of 3: 6-phosphogluconolactonase (EC 3.1.1.31). Genes: pgl (GA0061102_102068, A0A1C3VZX6)
  6-phospho-D-glucono-1,5-lactone + H2O = 6-phospho-D-gluconate + H(+) [RHEA:12556]
Step 3 of 3: phosphogluconate dehydrogenase (NADP(+)-dependent, decarboxylating) (EC 1.1.1.44). Genes: GA0061102_104521 (A0A1C3WXT3)
  6-phospho-D-gluconate + NADP(+) = D-ribulose 5-phosphate + CO2 + NADPH [RHEA:10116]

Not placed at a step:
Other members. Genes: GA0061102_103547 (A0A1C3WPA1)

Pathway: pentose phosphate pathway (carbohydrate degradation) in Martinezella miluonensis.
